# One carbon pool by folate - Rathayibacter festucae
KEGG pathway rfs00670
Organism: Rathayibacter festucae (Prokaryotes > Bacteria > Actinomycetota > Rathayibacter)
Derived from the reference map by orthology, which does not show that the pathway is active here.
Class: Metabolism > Metabolism of cofactors and vitamins

[C1-unit interconversion, prokaryotes (module M00140, partly present)]
1) Tetrahydrofolate <=> 5,10-Methylenetetrahydrofolate. 5,10-Methylenetetrahydrofolate + Glycine + H2O <=> Tetrahydrofolate + L-Serine (R00945, EC 2.1.2.1). Catalysed by glycine hydroxymethyltransferase: C1I64_01290.
2) 5,10-Methylenetetrahydrofolate <=> 5,10-Methenyltetrahydrofolate. 5,10-Methylenetetrahydrofolate + NADP+ <=> 5,10-Methenyltetrahydrofolate + NADPH (R01220, EC 1.5.1.5). Catalysed by methylenetetrahydrofolate dehydrogenase (NADP+) / methenyltetrahydrofolate cyclohydrolase: C1I64_01295.
3) 5,10-Methenyltetrahydrofolate <=> 10-Formyltetrahydrofolate. 5,10-Methenyltetrahydrofolate + H2O <=> 10-Formyltetrahydrofolate + H+ (R01655, EC 3.5.4.9). Catalysed by methylenetetrahydrofolate dehydrogenase (NADP+) / methenyltetrahydrofolate cyclohydrolase: C1I64_01295.
4) 10-Formyltetrahydrofolate <=> Tetrahydrofolate. Reaction R00943. No gene is listed for this step.

[Further reactions]
- Tetrahydrofolate <=> 5,10-Methylenetetrahydrofolate. [Protein]-S8-aminomethyldihydrolipoyllysine + Tetrahydrofolate <=> Dihydrolipoylprotein + 5,10-Methylenetetrahydrofolate + Ammonia (R04125, EC 2.1.2.10). Catalysed by glycine cleavage system T protein (aminomethyltransferase): gcvT (C1I64_03005).
- 5,10-Methylenetetrahydrofolate <=> Tetrahydrofolate. 5,10-Methylenetetrahydrofolate + dUMP + NADPH + H+ <=> Tetrahydrofolate + dTMP + NADP+ (R06613, EC 2.1.1.148). Catalysed by thymidylate synthase (FAD): C1I64_09800.
- 5,10-Methylenetetrahydrofolate => 5-Methyltetrahydrofolate. 5-Methyltetrahydrofolate + NAD+ <=> 5,10-Methylenetetrahydrofolate + NADH + H+ (R07168, EC 1.5.1.54). Catalysed by methylenetetrahydrofolate reductase (NADH): C1I64_11660.
- 5,10-Methenyltetrahydrofolate => Folinic acid. Folinic acid <=> 5,10-Methenyltetrahydrofolate + H2O (R02300, EC 2.1.2.10). Catalysed by glycine cleavage system T protein (aminomethyltransferase): gcvT.
- Folinic acid => 5,10-Methenyltetrahydrofolate. ATP + Folinic acid + H+ <=> ADP + Orthophosphate + 5,10-Methenyltetrahydrofolate (R02301, EC 6.3.3.2). Catalysed by 5-formyltetrahydrofolate cyclo-ligase: C1I64_01895.
- 5,10-Methenyltetrahydrofolate => Tetrahydrofolate. 5'-Phosphoribosylglycinamide + 5,10-Methenyltetrahydrofolate + H2O <=> 5'-Phosphoribosyl-N-formylglycinamide + Tetrahydrofolate (R04326, EC 2.1.2.2). Catalysed by phosphoribosylglycinamide formyltransferase 1: C1I64_01225.
- 10-Formyltetrahydrofolate => Tetrahydrofolate. 10-Formyltetrahydrofolate + H2O <=> Formate + Tetrahydrofolate (R00944, EC 3.5.1.10). Catalysed by formyltetrahydrofolate deformylase: purU (C1I64_01285).
- 10-Formyltetrahydrofolate => Tetrahydrofolate. L-Methionyl-tRNA + 10-Formyltetrahydrofolate <=> Tetrahydrofolate + N-Formylmethionyl-tRNA (R03940, EC 2.1.2.9). Catalysed by methionyl-tRNA formyltransferase: fmt (C1I64_08340).
- 10-Formyltetrahydrofolate <=> Tetrahydrofolate. 10-Formyltetrahydrofolate + 5'-Phosphoribosylglycinamide <=> Tetrahydrofolate + 5'-Phosphoribosyl-N-formylglycinamide (R04325, EC 2.1.2.2). Catalysed by phosphoribosylglycinamide formyltransferase 1: C1I64_01225.
- 10-Formyltetrahydrofolate <=> Tetrahydrofolate. 10-Formyltetrahydrofolate + 1-(5'-Phosphoribosyl)-5-amino-4-imidazolecarboxamide <=> Tetrahydrofolate + 1-(5'-Phosphoribosyl)-5-formamido-4-imidazolecarboxamide (R04560, EC 2.1.2.3). Catalysed by phosphoribosylaminoimidazolecarboxamide formyltransferase / IMP cyclohydrolase: purH (C1I64_01230).

[Modules complete in this genome]
- Glycine cleavage system (M00621)
